AMP biosynthesis via salvage pathway in [Clostridium] cellulosi

Class: Purine metabolism. Proteins placed by automatic annotation (unreviewed entries).

Sub-pathway: AMP from ADP
Step 1 of 1: adenylate kinase (EC 2.7.4.3). Genes: adk (CCDG5_0202, A0A078KQF1)
  AMP + ATP = 2 ADP [RHEA:12973]
